Transferases: transferring one-carbon groups (EC 2.1) in the metabolic network rhea_HAEIN of Haemophilus influenzae (strain ATCC 51907 / DSM 11121 / KW20 / Rd)

- ornithine carbamoyltransferase: carbamoyl phosphate + L-ornithine <=> H(+) + L-citrulline + phosphate [generic compartment 1]. Genes: HI_0596. EC 2.1.3.3
- 5-methyltetrahydropteroyltriglutamate--homocysteine S-methyltransferase: tetrahydropteroyltri-L-glutamate + L-methionine <=> L-homocysteine + 5-methyltetrahydropteroyltri-L-glutamate [generic compartment 1]. Genes: HI_1702. EC 2.1.1.14
- DNA (cytosine-5-)-methyltransferase: a 2'-deoxycytidine in DNA + S-adenosyl-L-methionine <=> a 5-methyl-2'-deoxycytidine in DNA + S-adenosyl-L-homocysteine [generic compartment 1]. Genes: HI_1041. EC 2.1.1.37
- phosphoribosylglycinamide formyltransferase 1: N(2)-formyl-N(1)-(5-phospho-beta-D-ribosyl)glycinamide + (6S)-5,6,7,8-tetrahydrofolate + H(+) <=> N(1)-(5-phospho-beta-D-ribosyl)glycinamide + (6R)-10-formyltetrahydrofolate [generic compartment 1]. Genes: HI_1428. EC 2.1.2.2
- site-specific DNA-methyltransferase (adenine-specific): a 2'-deoxyadenosine in DNA + S-adenosyl-L-methionine <=> an N(6)-methyl-2'-deoxyadenosine in DNA + S-adenosyl-L-homocysteine [generic compartment 1]. Genes: HI_0209 or HI_1392 or HI_0513 or HI_1287 or HI_1058/HI_1056. EC 2.1.1.72
- malonyl-[acyl-carrier protein] O-methyltransferase: malonyl-[ACP] methyl ester + S-adenosyl-L-homocysteine <=> S-adenosyl-L-methionine + carboxyacetyl-[acyl-carrier protein] [generic compartment 1]. Genes: HI_1551. EC 2.1.1.197
- tRNA 5-(aminomethyl)-2-thiouridylate-methyltransferase: 5-methylaminomethyl-2-thiouridine(34) in tRNA + S-adenosyl-L-homocysteine <=> 5-aminomethyl-2-thiouridine(34) in tRNA + S-adenosyl-L-methionine [generic compartment 1]. Genes: HI_1534/HI_1535. EC 2.1.1.61
- 16S rRNA (adenine(1518)-N(6)/adenine(1519)-N(6))-dimethyltransferase: adenosine(1518)/adenosine(1519) in 16S rRNA + 4 S-adenosyl-L-methionine <=> N(6)-dimethyladenosine(1518)/N(6)-dimethyladenosine(1519) in 16S rRNA + 4 S-adenosyl-L-homocysteine [generic compartment 1]. Genes: HI_0549. EC 2.1.1.182
- 16S rRNA (guanine(966)-N(2))-methyltransferase: guanosine(966) in 16S rRNA + S-adenosyl-L-methionine <=> N(2)-methylguanosine(966) in 16S rRNA + S-adenosyl-L-homocysteine [generic compartment 1]. Genes: HI_0767. EC 2.1.1.171
- methylated-DNA--[protein]-cysteine S-methyltransferase: L-cysteinyl-[protein] + a 6-O-methyl-2'-deoxyguanosine in DNA <=> S-methyl-L-cysteinyl-[protein] + a 2'-deoxyguanosine in DNA [generic compartment 1]. Genes: HI_0402. EC 2.1.1.63
- 23S rRNA (guanosine(2251)-2'-O)-methyltransferase: guanosine(2251) in 23S rRNA + S-adenosyl-L-methionine <=> 2'-O-methylguanosine(2251) in 23S rRNA + S-adenosyl-L-homocysteine [generic compartment 1]. Genes: HI_0860. EC 2.1.1.185
- methionyl-tRNA formyltransferase: N-formyl-L-methionyl-tRNA(fMet) + (6S)-5,6,7,8-tetrahydrofolate <=> L-methionyl-tRNA(fMet) + (6R)-10-formyltetrahydrofolate [generic compartment 1]. Genes: HI_0623. EC 2.1.2.9
- tRNA (guanine(37)-N(1))-methyltransferase: guanosine(37) in tRNA + S-adenosyl-L-methionine <=> N(1)-methylguanosine(37) in tRNA + S-adenosyl-L-homocysteine [generic compartment 1]. Genes: HI_0202. EC 2.1.1.228
- 23S rRNA (uracil(747)-C(5))-methyltransferase: uridine(747) in 23S rRNA + S-adenosyl-L-methionine <=> 5-methyluridine(747) in 23S rRNA + S-adenosyl-L-homocysteine [generic compartment 1]. Genes: HI_0958. EC 2.1.1.189
- tRNA (guanine(46)-N(7))-methyltransferase: N(7)-methylguanosine(46) in tRNA + S-adenosyl-L-homocysteine <=> guanosine(46) in tRNA + S-adenosyl-L-methionine [generic compartment 1]. Genes: HI_0340. EC 2.1.1.33
- tRNA (uracil(54)-C(5))-methyltransferase: 5-methyluridine(54) in tRNA + S-adenosyl-L-homocysteine <=> uridine(54) in tRNA + S-adenosyl-L-methionine [generic compartment 1]. Genes: HI_0848. EC 2.1.1.35
- 23S rRNA (uridine(2552)-2'-O)-methyltransferase: uridine(2552) in 23S rRNA + S-adenosyl-L-methionine <=> 2'-O-methyluridine(2552) in 23S rRNA + S-adenosyl-L-homocysteine [generic compartment 1]. Genes: HI_1334. EC 2.1.1.166
- 16S rRNA (guanine(527)-N(7))-methyltransferase: guanosine(527) in 16S rRNA + S-adenosyl-L-methionine <=> N(7)-methylguanosine(527) in 16S rRNA + S-adenosyl-L-homocysteine [generic compartment 1]. Genes: HI_0486. EC 2.1.1.170
- 16S rRNA (guanine(1207)-N(2))-methyltransferase: guanosine(1207) in 16S rRNA + S-adenosyl-L-methionine <=> N(2)-methylguanosine(1207) in 16S rRNA + S-adenosyl-L-homocysteine [generic compartment 1]. Genes: HI_0012. EC 2.1.1.172
- 23S rRNA (guanine(2445)-N(2))-methyltransferase: guanosine(2445) in 23S rRNA + S-adenosyl-L-methionine <=> N(2)-methylguanosine(2445) in 23S rRNA + S-adenosyl-L-homocysteine [generic compartment 1]. Genes: HI_0116. EC 2.1.1.173
- 16S rRNA (cytosine(967)-C(5))-methyltransferase: 5-methylcytidine(967) in 16S rRNA + S-adenosyl-L-homocysteine <=> cytidine(967) in 16S rRNA + S-adenosyl-L-methionine [generic compartment 1]. Genes: HI_0624. EC 2.1.1.176
- 23S rRNA (pseudouridine(1915)-N(3))-methyltransferase: pseudouridine(1915) in 23S rRNA + S-adenosyl-L-methionine <=> N(3)-methylpseudouridine(1915) in 23S rRNA + S-adenosyl-L-homocysteine [generic compartment 1]. Genes: HI_0033. EC 2.1.1.177
- 23S rRNA (cytidine(2498)-2'-O)-methyltransferase: cytidine(2498) in 23S rRNA + S-adenosyl-L-methionine <=> 2'-O-methylcytidine(2498) in 23S rRNA + S-adenosyl-L-homocysteine [generic compartment 1]. Genes: HI_1195. EC 2.1.1.186
- peptide chain release factor N(5)-glutamine methyltransferase: L-glutaminyl-[peptide chain release factor] + S-adenosyl-L-methionine <=> N(5)-methyl-L-glutaminyl-[peptide chain release factor] + S-adenosyl-L-homocysteine [generic compartment 1]. Genes: HI_1559. EC 2.1.1.297
- 23S rRNA (uracil(1939)-C(5))-methyltransferase: 5-methyluridine(1939) in 23S rRNA + S-adenosyl-L-homocysteine <=> uridine(1939) in 23S rRNA + S-adenosyl-L-methionine [generic compartment 1]. Genes: HI_0333. EC 2.1.1.190
- 23S rRNA (adenine(2503)-C(2))-methyltransferase: 2 oxidized [2Fe-2S]-[ferredoxin] + 2-methyladenosine(2503) in 23S rRNA + S-adenosyl-L-homocysteine + 5'-deoxyadenosine + L-methionine <=> 2 reduced [2Fe-2S]-[ferredoxin] + adenosine(2503) in 23S rRNA + 2 S-adenosyl-L-methionine [generic compartment 1]. Genes: HI_0365. EC 2.1.1.192
- 16S rRNA (uracil(1498)-N(3))-methyltransferase: N(3)-methyluridine(1498) in 16S rRNA + S-adenosyl-L-homocysteine <=> uridine(1498) in 16S rRNA + S-adenosyl-L-methionine [generic compartment 1]. Genes: HI_0303. EC 2.1.1.193
- 16S rRNA (cytidine(1402)-2'-O)-methyltransferase: 2'-O-methylcytidine(1402) in 16S rRNA + S-adenosyl-L-homocysteine <=> cytidine(1402) in 16S rRNA + S-adenosyl-L-methionine [generic compartment 1]. Genes: HI_1654. EC 2.1.1.198
- 16S rRNA (cytosine(1402)-N(4))-methyltransferase: cytidine(1402) in 16S rRNA + S-adenosyl-L-methionine <=> N(4)-methylcytidine(1402) in 16S rRNA + S-adenosyl-L-homocysteine [generic compartment 1]. Genes: HI_1130. EC 2.1.1.199
- tRNA (cytidine(34)-2'-O)-methyltransferase: cytidine(34) in tRNA + S-adenosyl-L-methionine <=> 2'-O-methylcytidine(34) in tRNA + S-adenosyl-L-homocysteine [generic compartment 1]. Genes: HI_0766. EC 2.1.1.207
- tRNA (cytidine(34)-2'-O)-methyltransferase: 5-carboxymethylaminomethyluridine(34) in tRNA(Leu) + S-adenosyl-L-methionine <=> 5-carboxymethylaminomethyl-2'-O-methyluridine(34) in tRNA(Leu) + S-adenosyl-L-homocysteine [generic compartment 1]. Genes: HI_0766. EC 2.1.1.207
- tRNA1(Val) (adenine(37)-N(6))-methyltransferase: adenosine(37) in tRNA1(Val) + S-adenosyl-L-methionine <=> N(6)-methyladenosine(37) in tRNA1(Val) + S-adenosyl-L-homocysteine [generic compartment 1]. Genes: HI_0423. EC 2.1.1.223
- 16S rRNA (guanine(1516)-N(2))-methyltransferase: guanosine(1516) in 16S rRNA + S-adenosyl-L-methionine <=> N(2)-methylguanosine(1516) in 16S rRNA + S-adenosyl-L-homocysteine [generic compartment 1]. Genes: HI_0849. EC 2.1.1.242
- 23S rRNA (adenine(2503)-C(2))-methyltransferase: 2 oxidized [2Fe-2S]-[ferredoxin] + 2-methyladenosine(37) in tRNA + S-adenosyl-L-homocysteine + 5'-deoxyadenosine + L-methionine <=> 2 reduced [2Fe-2S]-[ferredoxin] + adenosine(37) in tRNA + 2 S-adenosyl-L-methionine [generic compartment 1]. Genes: HI_0365. EC 2.1.1.192
- 23S rRNA (adenine(2030)-N(6))-methyltransferase: adenosine(2030) in 23S rRNA + S-adenosyl-L-methionine <=> N(6)-methyladenosine(2030) in 23S rRNA + S-adenosyl-L-homocysteine [generic compartment 1]. Genes: HI_0441. EC 2.1.1.266
- 23S rRNA (guanine(2069)-N(7))-methyltransferase: N(2)-methylguanosine(2069) in 23S rRNA + S-adenosyl-L-homocysteine <=> guanosine(2069) in 23S rRNA + S-adenosyl-L-methionine [generic compartment 1]. Genes: HI_0116. EC 2.1.1.264
- ribosomal protein uL3 N(5)-glutamine methyltransferase: L-glutaminyl-[ribosomal protein uL3] + S-adenosyl-L-methionine <=> N(5)-methyl-L-glutaminyl-[ribosomal protein uL3] + S-adenosyl-L-homocysteine [generic compartment 1]. Genes: HI_1201. EC 2.1.1.298
- methylated-DNA--[protein]-cysteine S-methyltransferase: L-cysteinyl-[protein] + a 4-O-methyl-thymidine in DNA <=> S-methyl-L-cysteinyl-[protein] + a thymidine in DNA [generic compartment 1]. Genes: HI_0402. EC 2.1.1.63
- acetyl-CoA carboxytransferase: N(6)-biotinyl-L-lysyl-[protein] + malonyl-CoA <=> N(6)-carboxybiotinyl-L-lysyl-[protein] + acetyl-CoA [generic compartment 1]. Genes: HI_0406 or HI_1260. EC 2.1.3.15
- glycine hydroxymethyltransferase: (6S)-5,6,7,8-tetrahydrofolate + L-serine <=> (6R)-5,10-methylene-5,6,7,8-tetrahydrofolate + glycine + H2O [generic compartment 1]. Genes: HI_0889. EC 2.1.2.1
- thymidylate synthase: (6R)-5,10-methylene-5,6,7,8-tetrahydrofolate + dUMP <=> dTMP + 7,8-dihydrofolate [generic compartment 1]. Genes: HI_0905. EC 2.1.1.45
- phosphoribosylaminoimidazolecarboxamide formyltransferase: 5-amino-1-(5-phospho-beta-D-ribosyl)imidazole-4-carboxamide + (6R)-10-formyltetrahydrofolate <=> (6S)-5,6,7,8-tetrahydrofolate + 5-formamido-1-(5-phospho-D-ribosyl)imidazole-4-carboxamide [generic compartment 1]. Genes: HI_0887. EC 2.1.2.3
